Organism: Candidatus Aminicenantes bacterium, genome GCA_020344415.1 (Other_Bacteria); 6 of 11 orthologous groups of one pathway present.

- IlvA, Threonine deaminase (COG1171; EC 4.3.1.19): JSV96_02570 (UCC40356.1, 318 aa), JSV96_03660 (UCC40553.1, 319 aa), JSV96_03825 (UCC40585.1, 319 aa), JSV96_17995 (UCC39642.1, 326 aa)
- IlvB, Acetolactate synthase large subunit (COG0028; EC 2.2.1.6): JSV96_10935 (UCC38349.1, 629 aa)
- LeuC, 3-isopropylmalate dehydratase large subunit (COG0065; EC 4.2.1.33): JSV96_05450 (UCC40883.1, 416 aa), JSV96_05465 (UCC40885.1, 601 aa)
- LeuD, 3-isopropylmalate dehydratase small subunit (COG0066; EC 4.2.1.33): JSV96_05445 (UCC40882.1, 175 aa), JSV96_05465 (UCC40885.1, 601 aa)
- IlvE, Branched-chain amino acid aminotransferase (COG0115; EC 2.6.1.42): JSV96_11190 (UCC38392.1, 321 aa), JSV96_18570 (UCC39751.1, 375 aa)
- AspB, Alanine aminotransferase (COG0436; EC 2.6.1.2): JSV96_00840 (UCC40038.1, 361 aa), JSV96_07205 (UCC41204.1, 784 aa), JSV96_10725 (UCC38309.1, 396 aa), JSV96_14255 (UCC38956.1, 330 aa), JSV96_14260 (UCC38957.1, 52 aa), JSV96_16345 (UCC39344.1, 375 aa), JSV96_18005 (UCC39644.1, 372 aa)
Not found in this genome: IlvH (COG0440), IlvC (COG0059), IlvD (COG0129), LeuA (COG0119), TyrB (COG1448)

Pathway or system: Isoleucine, leucine, valine biosynthesis.
